Pyruvate metabolism - Candidatus Mycoplasma haematolamae
KEGG pathway mhl00620
Organism: Candidatus Mycoplasma haematolamae (Prokaryotes > Bacteria > Mycoplasmatota > Mycoplasma)
The steps and any description are KEGG's general ones. This genome's genes are matched to them by orthology.
Only part of this genome's gene assignments is listed here.
Class: Metabolism > Carbohydrate metabolism

Reactions
* Phosphoenolpyruvate => Pyruvate. ATP + Pyruvate <=> ADP + Phosphoenolpyruvate (R00200, EC 2.7.1.40). Catalysed by pyruvate kinase: MHLP_03430.
* Phosphoenolpyruvate => Pyruvate. Nucleoside triphosphate + Pyruvate <=> NDP + Phosphoenolpyruvate (R02320, EC 2.7.1.40). Catalysed by pyruvate kinase: MHLP_03430.
* (S)-Lactate <=> Pyruvate. (S)-Lactate + NAD+ <=> Pyruvate + NADH + H+ (R00703, EC 1.1.1.27). Catalysed by L-lactate dehydrogenase: MHLP_00495.
